Organism: Digitaria exilis
Source: MapMan bin assignment (PLAZA 5.0)

Genes assigned to this bin (8):
Dexi3B01G0034410, Dexi2A01G0010430, Dexi2B01G0009770, Dexi3B01G0018960, Dexi3A01G0018490, Dexi3A01G0032990, DexiUA01G0015920, DexiUA01G0015910

MapMan bin: Protein biosynthesis > ribosome biogenesis > large ribosomal subunit (LSU) > LSU proteome > component RPL8
Identifier: 17.1.2.1.7
Parent bin: Protein biosynthesis > ribosome biogenesis > large ribosomal subunit (LSU) > LSU proteome
